One subsystem of EMBL GEMs Saccharomonospora xinjiangensis XJ 54, a genome-scale metabolic model of Saccharomonospora xinjiangensis XJ 54: 9 reactions and 10 genes.
The model file names no subsystems; reactions are grouped by the subsystem or pathway that their identifiers have in BiGG, VMH, KEGG or MetaCyc, so a group may be only a fragment of its pathway.

1. 2-dehydro-3-deoxy-phosphogluconate aldolase, EC 4.1.2.55
   2-Dehydro-3-deoxy-D-gluconate 6-phosphate → Glyceraldehyde 3-phosphate + Pyruvate  (cytosol)
   Genes: WP_006239804.1

2. Transaldolase, EC 2.2.1.2
   Glyceraldehyde 3-phosphate + Sedoheptulose 7-phosphate ⇌ D-Erythrose 4-phosphate + D-Fructose 6-phosphate  (cytosol)
   Genes: WP_040921998.1

3. Transketolase, EC 2.2.1.1
   D-Erythrose 4-phosphate + D-Xylulose 5-phosphate ⇌ D-Fructose 6-phosphate + Glyceraldehyde 3-phosphate  (cytosol)
   Genes: WP_006236618.1 or WP_040922141.1

4. Transketolase, EC 2.2.1.1
   Alpha-D-Ribose 5-phosphate + D-Xylulose 5-phosphate ⇌ Glyceraldehyde 3-phosphate + Sedoheptulose 7-phosphate  (cytosol)
   Genes: WP_006236618.1 or WP_040922141.1

5. Glucose 6-phosphate dehydrogenase, EC 1.1.1.49
   D-Glucose 6-phosphate + NADP+ ⇌ 6-phospho-D-glucono-1,5-lactone + H+ + NADPH  (cytosol)
   Genes: WP_006236621.1

6. 6-phosphogluconolactonase, EC 3.1.1.31
   6-phospho-D-glucono-1,5-lactone + H2O → 6-Phospho-D-gluconate + H+  (cytosol)
   Genes: WP_006236623.1

7. Phosphogluconate dehydrogenase, EC 1.1.1.44
   6-Phospho-D-gluconate + NADP+ → CO2 + NADPH + D-Ribulose 5-phosphate  (cytosol)
   Genes: WP_006238459.1 or WP_006238790.1

8. Ribulose 5-phosphate 3-epimerase, EC 5.1.3.1
   D-Ribulose 5-phosphate ⇌ D-Xylulose 5-phosphate  (cytosol)
   Genes: WP_006236662.1

9. Ribose-5-phosphate isomerase, EC 5.3.1.6
   Alpha-D-Ribose 5-phosphate ⇌ D-Ribulose 5-phosphate  (cytosol)
   Genes: WP_006237130.1

Genes: WP_006239804.1, WP_006236621.1, WP_006238459.1, WP_006238790.1, WP_006236623.1, WP_006236662.1, WP_006237130.1, WP_040921998.1, WP_006236618.1, WP_040922141.1

Subsystem: Pentose phosphate pathway